adenine and adenosine salvage IV

Organism: Listeria monocytogenes 10403S
Source: 10403s_RastCyc 1.0.2.1
This pathway was predicted computationally in this organism.

Identifier: PWY-6610
Synonyms: adenosine nucleotides salvage IV
Pathway class: Adenine and Adenosine Salvage
Linked pathways: IMP -> guanosine nucleotides de novo biosynthesis -> adenosine nucleotides de novo biosynthesis
Evidence: computational

Reaction steps:
1. H2O + adenine => ammonia + hypoxanthine (EC 3.5.4.2; ADENINE-DEAMINASE-RXN)
   enzyme: Adenine deaminase, encoded by adeC (LMRG_02529)
2. 5-phospho-α-D-ribose 1-diphosphate + adenine => AMP + diphosphate (EC 2.4.2.7; ADENPRIBOSYLTRAN-RXN)
   enzyme: Adenine phosphoribosyltransferase (EC 2.4.2.7), encoded by LMRG_01446
3. 5-phospho-α-D-ribose 1-diphosphate + hypoxanthine => diphosphate + IMP (EC 2.4.2.8; HYPOXANPRIBOSYLTRAN-RXN)
   enzyme: tRNA(Ile)-lysidine synthetase / Hypoxanthine-guanine phosphoribosyltransferase (EC 2.4.2.8), encoded by LMRG_02641
   enzyme: Xanthine phosphoribosyltransferase (EC 2.4.2.-), encoded by LMRG_01032
   follows step 1

Genes (4): adeC, LMRG_01446, LMRG_02641, LMRG_01032
